One subsystem of 2841596.3 (emmamglass/ProbioticsAndWomensHealth), a genome-scale metabolic model of Hallella faecis: 4 reactions and 1 gene.
The model file names no subsystems; reactions are grouped by the subsystem or pathway that their identifiers have in BiGG, VMH, KEGG or MetaCyc, so a group may be only a fragment of its pathway.

- Limonene + NADPH + O2 + H+ → (-)-trans-Carveol + H2O + NADP in the cytosol. (-)-Limonene,NADPH:oxygen oxidoreductase (6-hydroxylating) (EC 1.14.13.48), encoded by ag:AAC25032.
- NADP + (-)-trans-Carveol ⇌ Carvol + NADPH + H+ in the cytosol. Carveol Dehydrogenase (EC 1.1.1.243), encoded by ag:AAC25032.
- NADPH + O2 + H+ + Limonene → Perillyl alcohol + H2O + NADP in the cytosol. (-)-Limonene,NADPH:oxygen oxidoreductase (7-hydroxylating) (EC 1.14.13.49), encoded by ag:AAC25032.
- H2O + Geranyldiphosphate ⇌ Fenchyl alcohol + PPi + H+ in the cytosol. Geranyl-Diphosphate Diphosphate-Lyase [Cyclizing, (-)-Endo-Fenchol-Forming] (EC 4.2.3.10), no gene assigned.

Subsystem: Monoterpenoid biosynthesis